Solute transport > channels > VIC superfamily
Trifolium pratense, MapMan bin assignment (PLAZA 5.0)

Identifier: 24.3.2
Parent bin: Solute transport > channels
Child terms with annotated genes: Solute transport > channels > VIC superfamily > voltage-gated calcium cation channel (TPC) (1); Solute transport > channels > VIC superfamily > voltage-gated potassium cation channel (AKT/SKOR/GORK) (9); Solute transport > channels > VIC superfamily > voltage-gated potassium cation channel (TPK/KCO) (6); Solute transport > channels > VIC superfamily > cyclic nucleotide-gated cation channel (CNGC) (26); Solute transport > channels > VIC superfamily > cation channel (DMI1) (3)

Solute transport > channels > VIC superfamily > voltage-gated calcium cation channel (TPC) (1):
TPR.G6424

Solute transport > channels > VIC superfamily > voltage-gated potassium cation channel (AKT/SKOR/GORK) (9):
TPR.G12417, TPR.G14986, TPR.G15646, TPR.G2151, TPR.G24660, TPR.G26684, TPR.G28552, TPR.G9084, TPR.G9993

Solute transport > channels > VIC superfamily > voltage-gated potassium cation channel (TPK/KCO) (6):
TPR.G2497 TPR.G40761 TPR.G12674 TPR.G27570 TPR.G8582 TPR.G5941

Solute transport > channels > VIC superfamily > cyclic nucleotide-gated cation channel (CNGC) (26):
- TPR.G24703
- TPR.G5832
- TPR.G6117
- TPR.G32865
- TPR.G17301
- TPR.G6072
- TPR.G17882
- TPR.G15348
- TPR.G17899
- TPR.G27309
- TPR.G33312
- TPR.G29417
- TPR.G11485
- TPR.G33461
- TPR.G32570
- TPR.G6324
- TPR.G29419
- TPR.G12480
- TPR.G24869
- TPR.G6068
- TPR.G19331
- TPR.G29884
- TPR.G4801
- TPR.G16309
- TPR.G4724
- TPR.G16285

Solute transport > channels > VIC superfamily > cation channel (DMI1) (3):
- TPR.G33007
- TPR.G14022
- TPR.G2132
